Pathway: Penicillin and cephalosporin biosynthesis - Streptococcus koreensis
KEGG pathway ski00311
Organism: Streptococcus koreensis (Prokaryotes > Bacteria > Bacilli > Streptococcus)
Derived from the reference map by orthology, which does not show that the pathway is active here.
Class: Metabolism > Biosynthesis of other secondary metabolites

Reactions:
- Cephalosporin C => Deacetylcephalosporin C. Cephalosporin C + H2O <=> Deacetylcephalosporin C + Acetate (R03062, EC 3.1.1.41). Catalysed by cephalosporin-C deacetylase: D7D50_07970.
- Penicillin => Penicilloic acid. Penicillin + H2O <=> Penicilloic acid (R06363, EC 3.5.2.6). Catalysed by beta-lactamase class A: D7D50_09605.
